One subsystem of Gut microbiome atlas model msp_0592, a genome-scale metabolic model of unclassified Christensenellaceae-Catabacteriaceae (metagenomic species pangenome msp_0592): 3 reactions.
The model file names no subsystems; reactions are grouped by the subsystem or pathway that their identifiers have in BiGG, VMH, KEGG or MetaCyc, so a group may be only a fragment of its pathway.

1. 3-Fumarylpyruvate acylhydrolase, EC 3.7.1.5
   H2O + 3-Fumarylpyruvate -> Pyruvate + H+ + Fumarate  (cytosol)

2. 4-Hydroxyphenylacetate:CoA ligase (AMP-forming), EC 6.2.1.30, 6.2.1.-
   ATP + CoA + H+ + 4-Hydroxyphenylacetate -> PPi + AMP + 4-Hydroxyphenylacetyl-CoA  (cytosol)

3. 3,4-Dihydroxyphenylethyleneglycol:NAD+ oxidoreductase, EC 1.1.1.1
   NADH + H+ + 3,4-Dihydroxymandelaldehyde -> NAD + 3,4-Dihydroxyphenylethyleneglycol  (cytosol)

Subsystem: Tyrosine metabolism